Phosphatidylglycerol biosynthesis in Pseudidiomarina taiwanensis

Class: Phospholipid metabolism. Proteins placed by automatic annotation (unreviewed entries).

Sub-pathway: phosphatidylglycerol from CDP-diacylglycerol
Step 2 of 2: phosphatidylglycerophosphatase (EC 3.1.3.27). Genes: CWI83_09780 (A0A432ZCG0)
  a 1,2-diacyl-sn-glycero-3-phospho-(1'-sn-glycero-3'-phosphate) + H2O = a 1,2-diacyl-sn-glycero-3-phospho-(1'-sn-glycerol) + phosphate [RHEA:33751]
